# Cysteine and methionine metabolism - Planococcus koreensis
KEGG pathway pkw00270
Organism: Planococcus koreensis (Prokaryotes > Bacteria > Bacilli > Planococcus)
Genes are placed on KEGG's reference pathway by orthology. The organism may not use every step.
Only part of this genome's gene assignments is listed here.
Class: Metabolism > Amino acid metabolism

Reactions:
  L-Methionine => S-Adenosyl-L-methionine. Orthophosphate + Diphosphate + S-Adenosyl-L-methionine <=> ATP + L-Methionine + H2O (R00177, EC 2.5.1.6). Catalysed by S-adenosylmethionine synthetase: metK (ACM1PH_17405).
  S-Adenosyl-L-methionine => S-Adenosylmethioninamine. S-Adenosyl-L-methionine + H+ <=> S-Adenosylmethioninamine + CO2 (R00178, EC 4.1.1.50). Catalysed by S-adenosylmethionine decarboxylase: speD (ACM1PH_17965).
